# Protein biosynthesis > ribosome biogenesis > large ribosomal subunit (LSU) > LSU processome > pre-60S ribosomal subunit nuclear assembly > assembly factor (SSF1)

Organism: Triticum turgidum
Source: MapMan bin assignment (PLAZA 5.0)

Genes assigned to this bin (2):
- TRITD4Av1G085820
- TRITD4Bv1G093590

Identifier: 17.1.2.2.1.1
Parent bin: Protein biosynthesis > ribosome biogenesis > large ribosomal subunit (LSU) > LSU processome > pre-60S ribosomal subunit nuclear assembly
